GDP-L-fucose biosynthesis via de novo pathway in Sulfurifustis variabilis

Class: Nucleotide-sugar biosynthesis. Proteins placed by automatic annotation (unreviewed entries).

Sub-pathway: GDP-L-fucose from GDP-alpha-D-mannose
Step 2 of 2: GDP-L-fucose synthase (EC 1.1.1.271). Genes: fcl (SVA_2033, A0A1B4V575)
  GDP-beta-L-fucose + NADP(+) = GDP-4-dehydro-alpha-D-rhamnose + NADPH + H(+) [RHEA:18885]
